A KEGG organism pathway
Organism: Mycolicibacterium poriferae (Prokaryotes > Bacteria > Actinomycetota > Mycolicibacterium)
Derived from the reference map by orthology, which does not show that the pathway is active here.

Reactions:
- L-Tyrosine => L-Tyrosyl-tRNA(Tyr). ATP + L-Tyrosine + tRNA(Tyr) <=> AMP + Diphosphate + L-Tyrosyl-tRNA(Tyr) (R02918, EC 6.1.1.1). Catalysed by tyrosyl-tRNA synthetase: tyrS (MPOR_32170).
- L-Alanine => L-Alanyl-tRNA. ATP + L-Alanine + tRNA(Ala) <=> AMP + Diphosphate + L-Alanyl-tRNA (R03038, EC 6.1.1.7). Catalysed by alanyl-tRNA synthetase: alaS (MPOR_29610).
- L-Arginine => L-Arginyl-tRNA(Arg). ATP + L-Arginine + tRNA(Arg) <=> AMP + Diphosphate + L-Arginyl-tRNA(Arg) (R03646, EC 6.1.1.19). Catalysed by arginyl-tRNA synthetase: argS (MPOR_44460).
- L-Asparaginyl-tRNA(Asn) => L-Aspartyl-tRNA(Asn). L-Asparaginyl-tRNA(Asn) + L-Glutamate + Orthophosphate + ADP <=> L-Aspartyl-tRNA(Asn) + L-Glutamine + ATP + H2O (R04212, EC 6.3.5.6). Catalysed by aspartyl-tRNA(Asn)/glutamyl-tRNA(Gln) amidotransferase subunit A: MPOR_19420, gatA (MPOR_24480); aspartyl-tRNA(Asn)/glutamyl-tRNA(Gln) amidotransferase subunit B: gatB (MPOR_24500); aspartyl-tRNA(Asn)/glutamyl-tRNA(Gln) amidotransferase subunit C: gatC (MPOR_24470).
- L-Cysteine => L-Cysteinyl-tRNA(Cys). ATP + L-Cysteine + tRNA(Cys) <=> AMP + Diphosphate + L-Cysteinyl-tRNA(Cys) (R03650, EC 6.1.1.16). Catalysed by cysteinyl-tRNA synthetase: cysS (MPOR_54350).
- Glutaminyl-tRNA => L-Glutamyl-tRNA(Gln). Glutaminyl-tRNA + L-Glutamate + Orthophosphate + ADP <=> L-Glutamyl-tRNA(Gln) + L-Glutamine + ATP + H2O (R03905, EC 6.3.5.7). Catalysed by aspartyl-tRNA(Asn)/glutamyl-tRNA(Gln) amidotransferase subunit A: MPOR_19420, gatA; aspartyl-tRNA(Asn)/glutamyl-tRNA(Gln) amidotransferase subunit B: gatB; aspartyl-tRNA(Asn)/glutamyl-tRNA(Gln) amidotransferase subunit C: gatC.
- Glycine => Glycyl-tRNA(Gly). ATP + Glycine + tRNA(Gly) <=> AMP + Diphosphate + Glycyl-tRNA(Gly) (R03654, EC 6.1.1.14). Catalysed by glycyl-tRNA synthetase: glyS (MPOR_40070).
- L-Histidine => L-Histidyl-tRNA(His). ATP + L-Histidine + tRNA(His) <=> AMP + Diphosphate + L-Histidyl-tRNA(His) (R03655, EC 6.1.1.21). Catalysed by histidyl-tRNA synthetase: hisS (MPOR_29010).
- L-Isoleucine => L-Isoleucyl-tRNA(Ile). ATP + L-Isoleucine + tRNA(Ile) <=> AMP + Diphosphate + L-Isoleucyl-tRNA(Ile) (R03656, EC 6.1.1.5). Catalysed by isoleucyl-tRNA synthetase: ileS (MPOR_30820).
- L-Leucine => L-Leucyl-tRNA. ATP + L-Leucine + tRNA(Leu) <=> AMP + Diphosphate + L-Leucyl-tRNA (R03657, EC 6.1.1.4). Catalysed by leucyl-tRNA synthetase: leuS (MPOR_05390).
- L-Lysine => L-Lysyl-tRNA. ATP + L-Lysine + tRNA(Lys) <=> AMP + Diphosphate + L-Lysyl-tRNA (R03658, EC 6.1.1.6). Catalysed by lysyl-tRNA synthetase, class II: MPOR_00070, lysX (MPOR_31900), lysS (MPOR_54590).
- L-Methionine => L-Methionyl-tRNA. ATP + L-Methionine + tRNA(Met) <=> AMP + Diphosphate + L-Methionyl-tRNA (R03659, EC 6.1.1.10). Catalysed by methionyl-tRNA synthetase: metG (MPOR_49410).
- L-Methionyl-tRNA + 10-Formyltetrahydrofolate <=> Tetrahydrofolate + N-Formylmethionyl-tRNA (R03940, EC 2.1.2.9). Catalysed by methionyl-tRNA formyltransferase: fmt (MPOR_30060).
- L-Phenylalanine => L-Phenylalanyl-tRNA(Phe). ATP + L-Phenylalanine + tRNA(Phe) <=> AMP + Diphosphate + L-Phenylalanyl-tRNA(Phe) (R03660, EC 6.1.1.20). Catalysed by phenylalanyl-tRNA synthetase alpha chain: pheS (MPOR_31980); phenylalanyl-tRNA synthetase beta chain: pheT (MPOR_31990).
- L-Proline => L-Prolyl-tRNA(Pro). ATP + L-Proline + tRNA(Pro) <=> AMP + Diphosphate + L-Prolyl-tRNA(Pro) (R03661, EC 6.1.1.15). Catalysed by prolyl-tRNA synthetase: proS (MPOR_26320).
- L-Serine => L-Seryl-tRNA(Ser). ATP + L-Serine + tRNA(Ser) <=> AMP + Diphosphate + L-Seryl-tRNA(Ser) (R03662, EC 6.1.1.11). Catalysed by seryl-tRNA synthetase: serS (MPOR_02740).
- L-Threonine => L-Threonyl-tRNA(Thr). ATP + L-Threonine + tRNA(Thr) <=> AMP + Diphosphate + L-Threonyl-tRNA(Thr) (R03663, EC 6.1.1.3). Catalysed by threonyl-tRNA synthetase: thrS (MPOR_28620).
- L-Tryptophan => L-Tryptophanyl-tRNA(Trp). ATP + L-Tryptophan + tRNA(Trp) <=> AMP + Diphosphate + L-Tryptophanyl-tRNA(Trp) (R03664, EC 6.1.1.2). Catalysed by tryptophanyl-tRNA synthetase: trpS (MPOR_18080).
- L-Valine => L-Valyl-tRNA(Val). ATP + L-Valine + tRNA(Val) <=> AMP + Diphosphate + L-Valyl-tRNA(Val) (R03665, EC 6.1.1.9). Catalysed by valyl-tRNA synthetase: valS (MPOR_41080).
- L-Aspartate => L-Aspartyl-tRNA(Asp). tRNA(Asp) + L-Aspartate + ATP <=> L-Aspartyl-tRNA(Asp) + Diphosphate + AMP (R05577, EC 6.1.1.12). Catalysed by aspartyl-tRNA synthetase: aspS (MPOR_29370).
- L-Glutamate => L-Glutamyl-tRNA(Glu). tRNA(Glu) + L-Glutamate + ATP <=> L-Glutamyl-tRNA(Glu) + Diphosphate + AMP (R05578, EC 6.1.1.17). Catalysed by glutamyl-tRNA synthetase: gltX_1 (MPOR_01790), gltX_2 (MPOR_24670).
- L-Serine => L-Seryl-tRNA(Sec). ATP + L-Serine + tRNA(Sec) <=> AMP + Diphosphate + L-Seryl-tRNA(Sec) (R08218, EC 6.1.1.11). Catalysed by seryl-tRNA synthetase: serS.

Other genes on the map:
- MPOR_t00090: tRNA-Ala [K14218]
- MPOR_t00430: tRNA-Ala [K14218]
- MPOR_t00180: tRNA-Ala [K14218]
- MPOR_t00050: tRNA-Arg [K14219]
- MPOR_t00360: tRNA-Arg [K14219]
- MPOR_t00400: tRNA-Arg [K14219]
- MPOR_t00440: tRNA-Arg [K14219]
- MPOR_t00330: tRNA-Asn [K14220]
- MPOR_t00460: tRNA-Asp [K14221]
- MPOR_t00220: tRNA-Cys [K14222]
- MPOR_t00190: tRNA-Gln [K14223]
- MPOR_t00420: tRNA-Gln [K14223]
- MPOR_t00470: tRNA-Glu [K14224]
- MPOR_t00200: tRNA-Glu [K14224]
- MPOR_t00120: tRNA-Gly [K14225]
- MPOR_t00350: tRNA-Gly [K14225]
- MPOR_t00230: tRNA-Gly [K14225]
- MPOR_t00370: tRNA-His [K14226]
- MPOR_t00080: tRNA-Ile [K14227]
- MPOR_t00410: tRNA-Leu [K14228]
- MPOR_t00290: tRNA-Leu [K14228]
- MPOR_t00260: tRNA-Leu [K14228]
- MPOR_t00100: tRNA-Leu [K14228]
- MPOR_t00390: tRNA-Leu [K14228]
- MPOR_t00480: tRNA-Lys [K14229]
- MPOR_t00380: tRNA-Lys [K14229]
- MPOR_t00150: tRNA-Met [K14230]
- MPOR_t00170: tRNA-Met [K14230]
- MPOR_t00320: tRNA-Met [K14230]
- MPOR_t00450: tRNA-Phe [K14231]
- MPOR_t00270: tRNA-Pro [K14232]
- MPOR_t00020: tRNA-Pro [K14232]
- MPOR_t00340: tRNA-Pro [K14232]
- MPOR_t00040: tRNA-Ser [K14233]
- MPOR_t00060: tRNA-Ser [K14233]
- MPOR_t00030: tRNA-Ser [K14233]
- MPOR_t00070: tRNA-Ser [K14233]
- MPOR_t00490: tRNA-Thr [K14234]
- MPOR_t00010: tRNA-Thr [K14234]
- MPOR_t00140: tRNA-Thr [K14234]
- MPOR_t00160: tRNA-Trp [K14235]
- MPOR_t00130: tRNA-Tyr [K14236]
- MPOR_t00240: tRNA-Val [K14237]
- MPOR_t00210: tRNA-Val [K14237]
- MPOR_t00300: tRNA-Val [K14237]

This pathway is Aminoacyl-tRNA biosynthesis - Mycolicibacterium poriferae.
KEGG pathway mpof00970
Class: Genetic Information Processing > Translation
